Pathway: Dopaminergic synapse - Galeopterus variegatus (Sunda flying lemur)
KEGG pathway gvr04728
Organism: Galeopterus variegatus (Sunda flying lemur) (Eukaryotes > Animals > Mammals > Dermoptera)
Genes are placed on KEGG's reference pathway by orthology. The organism may not use every step.
Class: Organismal Systems > Nervous system

Dopamine (DA) is an important and prototypical slow neurotransmitter in the mammalian brain, where it controls a variety of functions including locomotor activity, motivation and reward, learning and memory, and endocrine regulation. Once released from presynaptic axonal terminals, DA interacts with at least five receptor subtypes in the central nervous system (CNS), which have been divided into two groups: the D1-like receptors (D1Rs), comprising D1 and D5 receptors, both positively coupled to adenylyl cyclase and cAMP production, and the D2-like receptors (D2Rs), comprising D2, D3, and D4 receptors, whose activation results in inhibition of adenylyl cyclase and suppression of cAMP production. In addition, D1Rs and D2Rs modulate intracellular Ca2+ levels and a number of Ca2+ -dependent intracellular signaling processes. Through diverse cAMP- and Ca2+-dependent and - independent mechanisms, DA influences neuronal activity, synaptic plasticity, and behavior. Presynaptically localized D2Rs regulate synthesis and release of DA as the main autoreceptor of the dopaminergic system.

## Interactions and regulation (reference wiring, genes placed by orthology)
* Dopamine activates DRD2, DRD1, DRD5 and DRD3.
* DRD2 indirectly inhibits TH.
* DRD5 activates GNAQ and GNAS/GNAL/103608866 [GNAS].
* GNAS/GNAL/103608866 [GNAS] activates ADCY5.
* ADCY5 activates 3',5'-Cyclic AMP.
* 3',5'-Cyclic AMP activates PRKACA/PRKACB.
* PRKACA/PRKACB activates CREB1 group (CREB1, ATF2, ATF4, CREB3L2, CREB3L4, CREB3L1, CREB3, CREB3L3, CREB5, ATF6B, 103584009 [CREB3]), PPP1R1B, CACNA1C/103603077 [CACNA1D], GRIN2A/GRIN2B and GRIA1 group (GRIA1, GRIA2, GRIA3, 103606234 [GRIA4]) by phosphorylation.
* PRKACA/PRKACB indirectly activates MAPK12 group (MAPK12, MAPK11, MAPK13, MAPK14, MAPK8, MAPK9, 103582610 [JNK], 103603521 [JNK]).
* PRKACA/PRKACB inhibits SCN1A by phosphorylation.
* MAPK12 group activates FOS.
* PPP1R1B inhibits PPP1CB group (PPP1CB, PPP1CA, PPP1CC, 103582032 [PPP1C], 103607967 [PPP1C]).
* PPP1CB group inhibits CACNA1C/103603077 [CACNA1D], GRIN2A/GRIN2B and GRIA1 group by dephosphorylation.
* GNAQ activates PLCB3 group (PLCB3, PLCB1, PLCB4, 103588545 [PLCB], 103591300 [PLCB]).
* PLCB3 group activates D-myo-Inositol 1,4,5-trisphosphate and Diacylglycerol.
* D-myo-Inositol 1,4,5-trisphosphate activates ITPR1/103597698 [ITPR3].
* Diacylglycerol activates PRKCA group (PRKCA, PRKCB, PRKCG, 103583388 [PRKCG]).
* PRKCA group activates FOS.
* DRD1 activates GNAQ and GNAS/GNAL/103608866 [GNAS].
* DRD1 binds CALY.
* DRD2 activates SLC6A3.
* DRD2 activates GNAI3 group (GNAI3, GNAI1, GNAI2, GNAO1, GNB1, GNB2, GNB3, GNB4, GNB5, GNG3, GNG8, GNG11, GNG13, GNGT1) and the complex of ARRB2/ARRB1 + PPP2CA group (PPP2CA, PPP2CB, PPP2R1A, PPP2R1B, PPP2R2A, PPP2R2C, PPP2R3C, PPP2R3A, PPP2R3B, PPP2R5D, PPP2R5E, PPP2R5B, PPP2R5A, 103587579 [PPP2R2], 103594915 [PPP2R2], 103598404 [PPP2R2], 103582444 [PPP2R3], 103584018 [PPP2R5], 103604169 [PPP2R5]).
* GNAI3 group activates KCNJ3 group (KCNJ3, KCNJ6, KCNJ9, KCNJ5) and PLCB3 group.
* GNAI3 group inhibits CACNA1A/103604574 [CACNA1B], SCN1A and ADCY5.
* DRD3 activates GNAI3 group.
* Calcium cation activates CALM1 group (CALM1, CALML4, CALM3, CALML6, CALML5, 103601309 [CALM], 103601992 [CALM]), PRKCA group and CREB1 group.
* CALM1 group activates PPP3CA/PPP3CC/PPP3CB and CAMK2D group (CAMK2D, CAMK2A, CAMK2B, CAMK2G).
* PPP3CA/PPP3CC/PPP3CB inhibits PPP1R1B and CACNA1C/103603077 [CACNA1D] by dephosphorylation.
* PPP2CA group inhibits AKT3 group (AKT3, AKT1, AKT2, 103605698 [AKT]) by dephosphorylation.
* AKT3 group inhibits GSK3A/GSK3B by phosphorylation.
* GSK3A/GSK3B indirectly inhibits GRIN2A/GRIN2B and the complex of KIF5B/KIF5A/KIF5C + GRIA1 group.
* GSK3A/GSK3B indirectly activates the complex of CLOCK + BMAL1.

## Genes
* MAOA (103601322): amine oxidase [flavin-containing] A [K00274; EC 1.4.3.4]
* 103601323: amine oxidase [flavin-containing] B [K00274; EC 1.4.3.4]
* TH (103595280): tyrosine 3-monooxygenase isoform X1 [K00501; EC 1.14.16.2]
* 103585878: LOW QUALITY PROTEIN: uncharacterized protein LOC103585878 [K00545; EC 2.1.1.6]
* COMT (103600303): catechol O-methyltransferase isoform X1 [K00545; EC 2.1.1.6]
* 103610997: catechol O-methyltransferase-like isoform X1 [K00545; EC 2.1.1.6]
* DDC (103588248): aromatic-L-amino-acid decarboxylase isoform X1 [K01593; EC 4.1.1.28, 4.1.1.105]
* CALM1 (103588449): calmodulin [K02183]
* CALML4 (103591330): calmodulin-like protein 4 isoform X1 [K02183]
* CALM3 (103592983): LOW QUALITY PROTEIN: calmodulin [K02183]
* CALML6 (103599723): LOW QUALITY PROTEIN: calmodulin-like protein 6 [K02183]
* 103601309: calmodulin-like protein 3 [K02183]
* CALML5 (103601310): calmodulin-like protein 5 [K02183]
* 103601992: calmodulin-like [K02183]
* CLOCK (103597796): circadian locomoter output cycles protein kaput [K02223; EC 2.3.1.48]
* BMAL1 (103600800): aryl hydrocarbon receptor nuclear translocator-like protein 1 [K02296]
* PRKCA (103599847): protein kinase C alpha type [K02677; EC 2.7.11.13]
* GSK3B (103595392): glycogen synthase kinase-3 beta isoform X1 [K03083; EC 2.7.11.26]
* PPP2R1A (103592045): serine/threonine-protein phosphatase 2A 65 kDa regulatory subunit A alpha isoform [K03456]
* PPP2R1B (103594406): serine/threonine-protein phosphatase 2A 65 kDa regulatory subunit A beta isoform isoform X1 [K03456]
* DRD1 (103593468): D(1A) dopamine receptor [K04144]
* DRD2 (103606886): D(2) dopamine receptor isoform X1 [K04145]
* DRD3 (103596516): D(3) dopamine receptor isoform X1 [K04146]
* CACNA1A (103595819): voltage-dependent P/Q-type calcium channel subunit alpha-1A [K04344]
* PRKACA (103585135): cAMP-dependent protein kinase catalytic subunit alpha isoform X1 [K04345; EC 2.7.11.11]
* PRKACB (103589593): cAMP-dependent protein kinase catalytic subunit beta isoform X1 [K04345; EC 2.7.11.11]
* PPP3CA (103591114): serine/threonine-protein phosphatase 2B catalytic subunit alpha isoform [K04348; EC 3.1.3.16]
* PPP3CC (103598106): serine/threonine-protein phosphatase 2B catalytic subunit gamma isoform isoform X1 [K04348; EC 3.1.3.16]
* PPP3CB (103598210): serine/threonine-protein phosphatase 2B catalytic subunit beta isoform isoform X1 [K04348; EC 3.1.3.16]
* 103587579: serine/threonine-protein phosphatase 2A 55 kDa regulatory subunit B beta isoform-like [K04354]
* PPP2R2A (103592750): serine/threonine-protein phosphatase 2A 55 kDa regulatory subunit B alpha isoform [K04354]
* 103594915: LOW QUALITY PROTEIN: serine/threonine-protein phosphatase 2A 55 kDa regulatory subunit B beta isoform-like [K04354]
* PPP2R2C (103596789): protein phosphatase 2, regulatory subunit B, gamma [K04354]
* 103598404: LOW QUALITY PROTEIN: serine/threonine-protein phosphatase 2A 55 kDa regulatory subunit B delta isoform-like [K04354]
* ATF4 (103599295): cyclic AMP-dependent transcription factor ATF-4 [K04374]
* FOS (103605891): proto-oncogene c-Fos [K04379]
* PPP2CA (103592396): serine/threonine-protein phosphatase 2A catalytic subunit alpha isoform [K04382; EC 3.1.3.16]
* PPP2CB (103606724): serine/threonine-protein phosphatase 2A catalytic subunit beta isoform [K04382; EC 3.1.3.16]
* ARRB2 (103588410): beta-arrestin-2 [K04439]
* ARRB1 (103598410): beta-arrestin-1 [K04439]
* 103582610: mitogen-activated protein kinase 9-like isoform X1 [K04440; EC 2.7.11.24]
* MAPK8 (103585627): mitogen-activated protein kinase 8 [K04440; EC 2.7.11.24]
* 103603521: mitogen-activated protein kinase 10 [K04440; EC 2.7.11.24]
* MAPK9 (103606635): mitogen-activated protein kinase 9 isoform X1 [K04440; EC 2.7.11.24]
* MAPK12 (103587477): mitogen-activated protein kinase 12 isoform X1 [K04441; EC 2.7.11.24]
* MAPK11 (103587478): mitogen-activated protein kinase 11 isoform X1 [K04441; EC 2.7.11.24]
* MAPK13 (103607428): mitogen-activated protein kinase 13 isoform X1 [K04441; EC 2.7.11.24]
* MAPK14 (103607442): mitogen-activated protein kinase 14 isoform X1 [K04441; EC 2.7.11.24]
* ATF2 (103605275): cyclic AMP-dependent transcription factor ATF-2 isoform X1 [K04450]
* AKT3 (103590279): RAC-gamma serine/threonine-protein kinase [K04456; EC 2.7.11.1]
* AKT1 (103596384): RAC-alpha serine/threonine-protein kinase [K04456; EC 2.7.11.1]
* AKT2 (103598325): RAC-beta serine/threonine-protein kinase isoform X1 [K04456; EC 2.7.11.1]
* 103605698: RAC-gamma serine/threonine-protein kinase-like [K04456; EC 2.7.11.1]
* CAMK2D (103583890): calcium/calmodulin-dependent protein kinase type II subunit delta isoform X1 [K04515; EC 2.7.11.17]
* CAMK2A (103585039): calcium/calmodulin-dependent protein kinase type II subunit alpha [K04515; EC 2.7.11.17]
* CAMK2B (103592962): calcium/calmodulin-dependent protein kinase type II subunit beta isoform X1 [K04515; EC 2.7.11.17]
* CAMK2G (103595135): calcium/calmodulin-dependent protein kinase type II subunit gamma [K04515; EC 2.7.11.17]
* GNAO1 (103590972): guanine nucleotide-binding protein G(o) subunit alpha isoform X1 [K04534]
* GNB1 (103599715): guanine nucleotide-binding protein G(I)/G(S)/G(T) subunit beta-1 [K04536]
* GNB2 (103596930): guanine nucleotide-binding protein G(I)/G(S)/G(T) subunit beta-2 [K04537]
* GNB4 (103586779): guanine nucleotide-binding protein subunit beta-4 [K04538]
* GNB5 (103601724): guanine nucleotide-binding protein subunit beta-5 [K04539]
* GNG3 (103591088): guanine nucleotide-binding protein G(I)/G(S)/G(O) subunit gamma-3 [K04540]
* GNG8 (103592984): guanine nucleotide-binding protein G(I)/G(S)/G(O) subunit gamma-8 isoform X1 [K04544]
* GNG11 (103589599): guanine nucleotide-binding protein G(I)/G(S)/G(O) subunit gamma-11 [K04546]
* GNG13 (103588774): guanine nucleotide-binding protein G(I)/G(S)/G(O) subunit gamma-13 [K04547]
* GNGT1 (103589588): guanine nucleotide-binding protein G(T) subunit gamma-T1 isoform X1 [K04548]
* GNAI3 (103585560): guanine nucleotide-binding protein G(k) subunit alpha [K04630]
* GNAI1 (103588331): guanine nucleotide-binding protein G(i) subunit alpha-1 [K04630]
* GNAI2 (103593713): guanine nucleotide-binding protein G(i) subunit alpha-2 isoform X1 [K04630]
* GNAS (103608810): guanine nucleotide-binding protein G(s) subunit alpha isoforms XLas isoform X1 [K04632]
* 103608866: neuroendocrine secretory protein 55 [K04632]
* GNAL (103603516): guanine nucleotide-binding protein G(olf) subunit alpha [K04633]
* GNAQ (103587098): guanine nucleotide-binding protein G(q) subunit alpha [K04634]
* SCN1A (103601034): voltage-gated sodium channel type I alpha [K04833]
* 103604574: voltage-dependent calcium channel N type alpha-1B [K04849]
* CACNA1C (103595029): voltage-dependent L-type calcium channel subunit alpha-1C [K04850]
* 103603077: voltage-dependent calcium channel L type alpha-1D [K04851]
* ITPR1 (103598637): inositol 1,4,5-trisphosphate receptor type 1 [K04958]
* 103597698: inositol 1,4,5-trisphosphate receptor type 3 [K04960]
* KCNJ3 (103587451): G protein-activated inward rectifier potassium channel 1 isoform X1 [K04997]
* KCNJ5 (103585515): G protein-activated inward rectifier potassium channel 4 isoform X1 [K04999]
* KCNJ6 (103587675): G protein-activated inward rectifier potassium channel 2 [K05000]
* KCNJ9 (103587952): G protein-activated inward rectifier potassium channel 3 isoform X1 [K05002]
* SLC6A3 (103606824): sodium-dependent dopamine transporter [K05036]
* GRIA1 (103602798): glutamate receptor 1 isoform X1 [K05197]
* GRIA2 (103606746): glutamate receptor 2 [K05198]
* GRIA3 (103591966): glutamate receptor 3 isoform X1 [K05199]
* 103606234: glutamate receptor 4 [K05200]
* GRIN2A (103590387): glutamate receptor ionotropic, NMDA 2A [K05209]
* GRIN2B (103592420): glutamate receptor ionotropic, NMDA 2B [K05210]
* DRD5 (103589482): D(1B) dopamine receptor [K05840]
* PLCB3 (103586228): 1-phosphatidylinositol 4,5-bisphosphate phosphodiesterase beta-3 [K05858; EC 3.1.4.11]
* 103588545: 1-phosphatidylinositol 4,5-bisphosphate phosphodiesterase beta-2-like [K05858; EC 3.1.4.11]
* 103591300: 1-phosphatidylinositol 4,5-bisphosphate phosphodiesterase beta-2 isoform X1 [K05858; EC 3.1.4.11]
* PLCB1 (103596484): LOW QUALITY PROTEIN: 1-phosphatidylinositol 4,5-bisphosphate phosphodiesterase beta-1 [K05858; EC 3.1.4.11]
* PLCB4 (103606378): 1-phosphatidylinositol 4,5-bisphosphate phosphodiesterase beta-4 [K05858; EC 3.1.4.11]
* CREB1 (103586701): cyclic AMP-responsive element-binding protein 1 isoform X1 [K05870]
* 103582032: LOW QUALITY PROTEIN: serine/threonine-protein phosphatase PP1-beta catalytic subunit-like [K06269; EC 3.1.3.16]
* PPP1CB (103585436): serine/threonine-protein phosphatase PP1-beta catalytic subunit [K06269; EC 3.1.3.16]
* PPP1CA (103589995): LOW QUALITY PROTEIN: serine/threonine-protein phosphatase PP1-alpha catalytic subunit [K06269; EC 3.1.3.16]
* PPP1CC (103598453): serine/threonine-protein phosphatase PP1-gamma catalytic subunit isoform X1 [K06269; EC 3.1.3.16]
* 103607967: LOW QUALITY PROTEIN: serine/threonine-protein phosphatase PP1-beta catalytic subunit-like [K06269; EC 3.1.3.16]
* GNB3 (103586407): guanine nucleotide-binding protein G(I)/G(S)/G(T) subunit beta-3 isoform X1 [K07825]
* ADCY5 (103588664): adenylate cyclase type 5 [K08045; EC 4.6.1.1]
* SLC18A1 (103600759): chromaffin granule amine transporter isoform X1 [K08155]
* SLC18A2 (103602568): synaptic vesicular amine transporter [K08155]
* GSK3A (103586099): glycogen synthase kinase-3 alpha [K08822; EC 2.7.11.26]
* CREB5 (103595172): cyclic AMP-responsive element-binding protein 5 isoform X1 [K09047]
* 103584009: cyclic AMP-responsive element-binding protein 3 [K09048]
* CREB3L2 (103585217): cyclic AMP-responsive element-binding protein 3-like protein 2 [K09048]
* CREB3L4 (103586347): cyclic AMP-responsive element-binding protein 3-like protein 4 isoform X1 [K09048]
* CREB3L1 (103588716): cyclic AMP-responsive element-binding protein 3-like protein 1 [K09048]
* CREB3 (103594556): cyclic AMP-responsive element-binding protein 3 [K09048]
* CREB3L3 (103600172): cyclic AMP-responsive element-binding protein 3-like protein 3 isoform X1 [K09048]
* ATF6B (103603638): cyclic AMP-dependent transcription factor ATF-6 beta isoform X1 [K09049]
* KIF5B (103586730): kinesin-1 heavy chain [K10396; EC 5.6.1.3]
* KIF5A (103594204): kinesin heavy chain isoform 5A [K10396; EC 5.6.1.3]
* KIF5C (103599398): kinesin heavy chain isoform 5C [K10396; EC 5.6.1.3]
* 103582444: serine/threonine-protein phosphatase 2A regulatory subunit B'' subunit beta-like [K11583]
* PPP2R3C (103591406): serine/threonine-protein phosphatase 2A regulatory subunit B'' subunit gamma isoform X1 [K11583]
* PPP2R3A (103599915): serine/threonine-protein phosphatase 2A regulatory subunit B'' subunit alpha isoform X1 [K11583]
* PPP2R3B (103606580): serine/threonine-protein phosphatase 2A regulatory subunit B'' subunit beta [K11583]
* 103584018: serine/threonine-protein phosphatase 2A 56 kDa regulatory subunit beta isoform-like [K11584]
* PPP2R5D (103585752): serine/threonine-protein phosphatase 2A 56 kDa regulatory subunit delta isoform [K11584]
* PPP2R5E (103593545): serine/threonine-protein phosphatase 2A 56 kDa regulatory subunit epsilon isoform isoform X1 [K11584]
* PPP2R5B (103596376): serine/threonine-protein phosphatase 2A 56 kDa regulatory subunit beta isoform [K11584]
* PPP2R5A (103600750): serine/threonine-protein phosphatase 2A 56 kDa regulatory subunit alpha isoform [K11584]
* 103604169: serine/threonine-protein phosphatase 2A 56 kDa regulatory subunit gamma isoform-like isoform X1 [K11584]
* CALY (103606756): neuron-specific vesicular protein calcyon [K15493]
* PPP1R1B (103591188): LOW QUALITY PROTEIN: protein phosphatase 1 regulatory subunit 1B [K15494]
* PRKCB (103592574): protein kinase C beta type isoform X1 [K19662; EC 2.7.11.13]
* 103583388: protein kinase C gamma type [K19663; EC 2.7.11.13]
* PRKCG (103599669): protein kinase C gamma type [K19663; EC 2.7.11.13]
